Organism: Hyaloscypha bicolor E. Proteins placed by automatic annotation (unreviewed entries).

Sub-pathway: dehydro-D-arabinono-1,4-lactone from D-arabinose
Step 2 of 2: D-arabinono-1,4-lactone oxidase (EC 1.1.3.37). Genes: K444DRAFT_105146 (A0A2J6SUR3)
  D-arabinono-1,4-lactone + O2 = dehydro-D-arabinono-1,4-lactone + H2O2 + H(+) [RHEA:23756]

Not placed at a step:
Other members. Genes: K444DRAFT_542542 (A0A2J6SPZ6), K444DRAFT_566512 (A0A2J6SZ94)

Pathway: D-erythroascorbate biosynthesis (cofactor biosynthesis) in Hyaloscypha bicolor E.
